RNA processing > pre-mRNA splicing > spliceosome assembly and disassembly > RNA helicase activities > RNA helicase (Prp2)
Medicago truncatula, MapMan bin assignment (PLAZA 5.0)

Identifier: 16.2.7.1.5
Parent bin: RNA processing > pre-mRNA splicing > spliceosome assembly and disassembly > RNA helicase activities

Genes assigned to this bin (2):
- Medtr6g061840
- Medtr3g023880
